RNA processing > RNA surveillance > mRNA deadenylation-dependent decay > mRNA deadenylation > poly(A)-specific ribonuclease (PARN)
Capsicum annuum, MapMan bin assignment (PLAZA 5.0)

Identifier: 16.4.2.1.1
Parent bin: RNA processing > RNA surveillance > mRNA deadenylation-dependent decay > mRNA deadenylation

Genes assigned to this bin (1):
- CAN.G623.15
